Metabolic network seed_Seed93061_3 of Staphylococcus aureus (strain NCTC 8325 / PS 47): one group of reactions.

- ATP diphosphate-lyase (cyclizing; 3',5'-cyclic-AMP-forming) (rxn00065): ATP => diphosphate + 3',5'-cyclic AMP [cytoplasm]. Genes: peg.671

Group: Lyases: phosphorus-oxygen lyases (EC 4.6)
